CRISPR-Cas system in Aerosticca soli Dysh456

Genome GCF_003967035.1 (Gammaproteobacteria); 7 of 46 orthologous groups present.

- Cas3, CRISPR-Cas type I system-associated endonuclease/helicase Cas3 (COG1203): ALSL_RS01175 (WP_126535869.1, 907 aa)
- Cas2, CRISPR/Cas system-associated endoribonuclease Cas2 (COG1343): ALSL_RS01140 (WP_126535862.1, 96 aa)
- Cas4, CRISPR/Cas system-associated exonuclease Cas4, RecB family (COG1468): ALSL_RS01145 (WP_231700256.1, 581 aa)
- Cas1, CRISPR-Cas system-associated integrase Cas1 (COG1518): ALSL_RS01145 (WP_231700256.1, 581 aa)
- Cas8g1, CRISPR-Cas system type I-G effector complex large subunit Cas8g1 (COG5944): ALSL_RS01170 (WP_126535868.1, 753 aa)
- Csb1gr7, CRISPR-Cas system type I-G effector complex subunit Csb1, RAMP superfamily Cas7 group (COG5945): ALSL_RS01165 (WP_126535867.1, 334 aa)
- Csb5gr5, CRISPR-Cas system type I-G effector complex subunit Csb5, RAMP superfamily Cas5 group (COG5946): ALSL_RS01160 (WP_126535866.1, 535 aa)
Not found in this genome: Csm5 (COG1332), Cmr4 (COG1336), Csm3 (COG1337), Cas10 (COG1353), Cmr1 (COG1367), Csm2 (COG1421), Csx1 (COG1517), Csm4 (COG1567), Cas6 (COG1583), Cmr6 (COG1604), Cas5 (COG1688), Cmr3 (COG1769), Cas7 (COG1857), Cas3 (COG2254), Cmr5 (COG3337), Csa3 (COG3415), Cas9 (COG3513), Cas7 (COG3649), Csm6 (COG4006), Cas4 (COG4343), Cas6a (COG5551), Cas10d (COG5930), Cas12a (COG5931), Cas3f (COG5932), Cas5f (COG5933), Cas6e (COG5934), Cas6f (COG5935), Cas7f (COG5936), Cas8a4 (COG5937), Cas8b1 (COG5938), Cas8b2 (COG5939), Cas8b3 (COG5940), Cas8c (COG5941), Cas8e (COG5942), Cas8f (COG5943), Csc1gr5 (COG5947), Csc2gr7 (COG5948), Cse2gr11 (COG5949), Csx10gr5 (COG5950)
